A KEGG organism pathway
Organism: Archaeoglobus veneficus (Prokaryotes > Archaea > Methanobacteriota > Archaeoglobus)
Projected from a reference pathway through KEGG orthologs, so not all of it need apply to this organism.

Reaction sequence 1
1. D-Glucose 1-phosphate => dTDP-glucose. dTTP + D-Glucose 1-phosphate <=> Diphosphate + dTDP-glucose (R02328, EC 2.7.7.24). Catalysed by glucose-1-phosphate thymidylyltransferase: Arcve_0386, Arcve_0544.
2. dTDP-glucose => dTDP-4-oxo-6-deoxy-D-glucose. dTDP-glucose <=> dTDP-4-oxo-6-deoxy-D-glucose + H2O (R06513, EC 4.2.1.46). Catalysed by dTDP-glucose 4,6-dehydratase: Arcve_0545.
3. dTDP-4-oxo-6-deoxy-D-glucose <=> dTDP-4-dehydro-beta-L-rhamnose (R06514, EC 5.1.3.13). Catalysed by dTDP-4-dehydrorhamnose 3,5-epimerase: Arcve_0551.
4. dTDP-4-dehydro-beta-L-rhamnose => dTDP-L-rhamnose. dTDP-L-rhamnose + NADP+ <=> dTDP-4-dehydro-beta-L-rhamnose + NADPH + H+ (R02777, EC 1.1.1.133). Catalysed by dTDP-4-dehydrorhamnose reductase: Arcve_0546.

Compounds on the reference map, across all species
D-Glucose 1-phosphate; dTDP-4-dehydro-beta-L-rhamnose; dTDP-glucose; dTDP-6-deoxy-beta-L-talose; dTDP-L-rhamnose; dTDP-4-amino-4,6-dideoxy-D-glucose; dTDP-D-glucuronate; dTDP-3,4-dioxo-2,6-dideoxy-D-glucose; dTDP-D-fucose; dTDP-4-dimethylamino-4,6-dideoxy-5-C-methyl-D-allose; dTDP-4-oxo-5-C-methyl-L-rhamnose; dTDP-4-amino-4,6-dideoxy-5-C-methyl-D-allose; dTDP-4-oxo-6-deoxy-D-glucose; dTDP-3-oxo-6-deoxy-D-glucose; dTDP-3-oxo-4,6-dideoxy-D-glucose; dTDP-3-amino-3,4,6-trideoxy-D-glucose; dTDP-D-desosamine; dTDP-6-deoxy-D-allose; dTDP-3-methyl-4-oxo-2,6-dideoxy-L-allose; dTDP-L-mycarose; Maltol; dTDP-L-megosamine; dTDP-L-olivose; dTDP-L-oleandrose; dTDP-4-oxo-2,6-dideoxy-D-glucose; dTDP-3-amino-3,6-dideoxy-D-glucose; dTDP-4-oxo-6-deoxy-D-allose; dTDP-4-oxo-2,6-dideoxy-L-mannose; dTDP-4-oxo-2,6-dideoxy-D-allose; dTDP-D-mycaminose; dTDP-3-amino-2,3,6-trideoxy-4-keto-D-glucose; dTDP-5-dimethyl-L-lyxose; dTDP-3-oxo-2,6-dideoxy-D-glucose; dTDP-2,6-dideoxy-D-kanosamine; dTDP-D-angolosamine; dTDP-4-oxo-2,3,6-trideoxy-D-glucose; dTDP-4-amino-2,3,4,6-tetradeoxy-D-glucose; dTDP-D-forosamine; dTDP-3-methyl-4-oxo-2,6-dideoxy-D-glucose; dTDP-3-amino-3,6-dideoxy-alpha-D-galactopyranose; dTDP-3-dimethylamino-3,6-dideoxy-alpha-D-galactopyranose; dTDP-3-dehydro-6-deoxy-alpha-D-galactopyranose; dTDP-3-acetamido-3,6-dideoxy-alpha-D-galactopyranose; dTDP-alpha-D-fucofuranose; dTDP-3-O-methyl-4-oxo-2,6-dideoxy-L-mannose; dTDP-3-N,N-dimethylamino-2,3,6-trideoxy-4-keto-D-glucose; dTDP-3-N,N-dimethylamino-4-oxo-2,3,6-trideoxy-L-allose; dTDP-4-hydroxyamino-4,6-dideoxy-alpha-D-glucose; dTDP-4-deoxy-4-thio-alpha-D-digitoxose; dTDP-3-O-methyl-beta-L-rhamnose; dTDP-4-oxo-alpha-D-xylose; dTDP-4-oxo-2-deoxy-alpha-D-pentos-2-ene; dTDP-4-oxo-2-deoxy-beta-L-xylose; dTDP-4-amino-2,4-dideoxy-beta-L-xylose; dTDP-4-methylamino-2,4-dideoxy-beta-L-xylose; dTDP-4-ethylamino-3-O-methyl-2,4-dideoxy-L-threo-pentopyranose; dTDP-3-methyl-4-oxo-alpha-D-ribopyranose; dTDP-madurosamine

Name of this pathway: Polyketide sugar unit biosynthesis - Archaeoglobus veneficus
KEGG pathway ave00523
Class: Metabolism > Metabolism of terpenoids and polyketides

Modules complete in this genome
* dTDP-L-Rha biosynthesis, Glc-1P => dTDP-L-Rha (M00793)

Related pathways
* Novobiocin biosynthesis; Amino sugar and nucleotide sugar metabolism; Streptomycin biosynthesis
